Organism: Streptomyces xanthii. Proteins placed by automatic annotation (unreviewed entries).

Sub-pathway: 2,5-dioxopentanoate from D-glucarate
Step 1 of 2: glucarate dehydratase (EC 4.2.1.40). Genes: gudD (IAG42_07105, A0A7H1BIL5)
  D-glucarate = 5-dehydro-4-deoxy-D-glucarate + H2O [RHEA:14573]
Step 2 of 2: 5-dehydro-4-deoxyglucarate dehydratase (EC 4.2.1.41). Genes: kdgD (IAG42_04725, A0A7H1B2P1), IAG42_27415 (A0A7H1BDZ3)
  5-dehydro-4-deoxy-D-glucarate + H(+) = 2,5-dioxopentanoate + CO2 + H2O [RHEA:24608]

Pathway: D-glucarate degradation (carbohydrate acid metabolism) in Streptomyces xanthii.
